# Lipid metabolism > fatty acid metabolism > fatty acid degradation > auxiliary degradation activities

Organism: Beta vulgaris subsp. vulgaris
Source: MapMan bin assignment (MapMan store resource 534)

Lipid metabolism > fatty acid metabolism > fatty acid degradation > auxiliary degradation activities > dodecenoyl-CoA isomerase (2):
- bv2_037800_hixu
- bv3_056820_xxmq

Lipid metabolism > fatty acid metabolism > fatty acid degradation > auxiliary degradation activities > dienoyl-CoA isomerase (1):
bv6_150140_omea

Lipid metabolism > fatty acid metabolism > fatty acid degradation > auxiliary degradation activities > dienoyl-CoA reductase (1):
bv2_037850_xryf

Lipid metabolism > fatty acid metabolism > fatty acid degradation > auxiliary degradation activities > acyl-CoA thioesterase (2):
bv6_141470_hedx, bv9_211740_ysmc

Identifier: 5.1.9.5
Parent bin: Lipid metabolism > fatty acid metabolism > fatty acid degradation
Child terms with annotated genes: Lipid metabolism > fatty acid metabolism > fatty acid degradation > auxiliary degradation activities > dodecenoyl-CoA isomerase (2); Lipid metabolism > fatty acid metabolism > fatty acid degradation > auxiliary degradation activities > dienoyl-CoA isomerase (1); Lipid metabolism > fatty acid metabolism > fatty acid degradation > auxiliary degradation activities > dienoyl-CoA reductase (1); Lipid metabolism > fatty acid metabolism > fatty acid degradation > auxiliary degradation activities > acyl-CoA thioesterase (2)
